# Amino acid metabolism > biosynthesis > aspartate family > aspartate-derived amino acids > isoleucine > methionine gamma-lyase

Organism: Trifolium pratense
Source: MapMan bin assignment (PLAZA 5.0)

Genes assigned to this bin (5):
TPR.G21324, TPR.G21332, TPR.G21333, TPR.G22093, TPR.G34814

Identifier: 4.1.2.2.8.2
Parent bin: Amino acid metabolism > biosynthesis > aspartate family > aspartate-derived amino acids > isoleucine
